Arginine and proline metabolism in Streptococcus parasanguinis ERR2221190
Subsystem of AGORA2 Streptococcus parasanguinis ERR2221190, a genome-scale metabolic model of Streptococcus parasanguinis ERR2221190, version 2.01. It holds 12 reactions and 8 genes.

1. 5-deoxyadenosine nuclosidase
   5-Deoxyadenosine + H2O => 5-deoxyribose + Adenine  (cytosol)

2. Adenosylmethionine Decarboxylase, EC 4.1.1.50
   S-Adenosyl-L-methionine + H+ => S-Adenosylmethioninamine + CO2  (cytosol)

3. Agmantine deiminase, EC 3.5.3.12
   agmatinium(2+) + H2O => N-Carbamoylputrescine + Ammonium  (cytosol)
   Genes: ERR2221190.contigs.RAST.CDS.1526

4. Arginine deiminase, EC 3.5.3.6
   L-arginine + H2O => L-citrulline + Ammonium  (cytosol)
   Genes: ERR2221190.contigs.RAST.CDS.1826

5. Carbamate kinase, EC 2.7.2.2
   ATP + CO2 + Ammonium <=> ADP + Carbamoyl phosphate + 2 H+  (cytosol)
   Genes: ERR2221190.contigs.RAST.CDS.1828

6. L-Erythro-4-Hydroxyglutamate:2-Oxoglutarate Aminotransferase, EC 2.6.1.1
   2-Oxoglutarate + erythro-4-hydroxy-L-glutamate(1-) => 4-hydroxy-2-oxoglutarate(2-) + L-glutamate  (cytosol)
   Genes: ERR2221190.contigs.RAST.CDS.1432

7. glutamate 5-kinase, EC 2.7.2.11
   ATP + L-glutamate => ADP + L-Glutamate 5-phosphate  (cytosol)
   Genes: ERR2221190.contigs.RAST.CDS.311

8. Glutamate-5-semialdehyde dehydrogenase, reversible, EC 1.2.1.41
   L-Glutamate 5-phosphate + H+ + NADPH <=> L-Glutamate 5-semialdehyde + NADP+ + phosphate  (cytosol)
   Genes: ERR2221190.contigs.RAST.CDS.310

9. methylthioadenosine nucleosidase, EC 3.2.2.16
   5-Methylthioadenosine + H2O => 5-Methylthio-D-ribose + Adenine  (cytosol)
   Genes: ERR2221190.contigs.RAST.CDS.1793 and ERR2221190.contigs.RAST.CDS.1793

10. ornithine transaminase, EC 2.6.1.13
   2-Oxoglutarate + Ornithine => L-Glutamate 5-semialdehyde + L-glutamate  (cytosol)

11. L-ProlineNADP+ 5-oxidoreductase, EC 1.5.1.2
   NADP+ + L-proline <=> 1-Pyrroline-5-carboxylate + 2 H+ + NADPH  (cytosol)
   Genes: ERR2221190.contigs.RAST.CDS.309

12. L-ProlineNAD+ 5-Oxidoreductase, EC 1.5.1.2, 1.5.99.8
   NAD+ + L-proline => 1-Pyrroline-5-carboxylate + 2 H+ + NADH  (cytosol)
   Genes: ERR2221190.contigs.RAST.CDS.309

Genes: ERR2221190.contigs.RAST.CDS.1526, ERR2221190.contigs.RAST.CDS.1826, ERR2221190.contigs.RAST.CDS.1828, ERR2221190.contigs.RAST.CDS.1432, ERR2221190.contigs.RAST.CDS.310, ERR2221190.contigs.RAST.CDS.311, ERR2221190.contigs.RAST.CDS.1793, ERR2221190.contigs.RAST.CDS.309